# Clade-specific metabolism > Brassicaceae > glucosinolate biosynthesis

Organism: Chenopodium quinoa
Source: MapMan bin assignment (MapMan store resource 546)

Clade-specific metabolism > Brassicaceae > glucosinolate biosynthesis > methylthioalkylmalate isomerase heterodimer (4):
aur62013948-ra, aur62019969-ra, aur62019663-ra, aur62007107-ra

Clade-specific metabolism > Brassicaceae > glucosinolate biosynthesis > methylthioalkylmalate dehydrogenase (IPMDH) (2):
aur62011462-ra, aur62016593-ra

Clade-specific metabolism > Brassicaceae > glucosinolate biosynthesis > gamma-glutamyl peptidase (4):
aur62025380-ra, aur62028371-ra, aur62027095-ra, aur62030937-ra

Identifier: 30.1.1
Parent bin: Clade-specific metabolism > Brassicaceae
Child terms with annotated genes: Clade-specific metabolism > Brassicaceae > glucosinolate biosynthesis > methylthioalkylmalate isomerase heterodimer (4); Clade-specific metabolism > Brassicaceae > glucosinolate biosynthesis > methylthioalkylmalate dehydrogenase (IPMDH) (2); Clade-specific metabolism > Brassicaceae > glucosinolate biosynthesis > gamma-glutamyl peptidase (4)
